Heme O biosynthesis in Methylocystis hirsuta

Class: Porphyrin-containing compound metabolism. Proteins placed by automatic annotation (unreviewed entries).

Sub-pathway: heme O from protoheme
Step 1 of 1: heme o synthase (EC 2.5.1.141). Genes: ctaB (D1O30_06180, A0A3M9XNK2)
  heme b + (2E,6E)-farnesyl diphosphate + H2O = Fe(II)-heme o + diphosphate [RHEA:28070]
